Protein modification > glycosylation > N-linked glycosylation > complex N-glycan maturation > N-acetylglucosaminyltransferase (GnT-II)
Brachypodium distachyon, MapMan bin assignment (PLAZA 5.0)

Identifier: 18.1.1.6.6
Parent bin: Protein modification > glycosylation > N-linked glycosylation > complex N-glycan maturation

Genes assigned to this bin (1):
- LOC100832652 (alpha-1,6-mannosyl-glycoprotein 2-beta-N-acetylglucosaminyltransferase)
